# Cellular senescence - Antrostomus carolinensis (chuck-will's-widow)
KEGG pathway acar04218
Organism: Antrostomus carolinensis (chuck-will's-widow) (Eukaryotes > Animals > Birds > other Neoaves)
Projected from a reference pathway through KEGG orthologs, so not all of it need apply to this organism.
Only part of this genome's gene assignments is listed here.
Class: Cellular Processes > Cell growth and death

Cellular senescence is a state of irreversible cellular arrest and can be triggered by a number of factors, such as telomere shortening, oncogene activation, irradiation, DNA damage and oxidative stress. It is characterized by enlarged flattened morphology, senescence-associated beta-galactosidase (SA-b-gal) activity, secretion of inflammatory cytokines, growth factors and matrix metalloproteinases, as part of the senescence-associated secretory phenotype (SASP). Cellular senescence is functionally associated with many biological processes including aging, tumor suppression, placental biology, embryonic development, and wound healing.

Interactions and regulation (reference wiring, genes placed by orthology)
* Key: -> activation, -| inhibition, => induced expression, =| repressed expression, --- binding, -+- dissociation, ..> indirect effect, -/- lost interaction, ... state change.
* TGFB2/TGFB3 -> TGFBR1/TGFBR2/104529630 [TGFBR2]
* TGFBR1/TGFBR2/104529630 [TGFBR2] -> 104523354 [SMAD3]
* CCND1/CCND2/104527277 [CCND3] -| RB1/RBL1/RBL2 (phosphorylation)
* RB1/RBL1/RBL2 -| E2F4/104520793 [E2F4_5]
* E2F4/104520793 [E2F4_5] => MYBL2; FOXM1
* MYBL2 --- LIN9/LIN54/RBBP4
* FOXM1 --- LIN9/LIN54/RBBP4
* PIK3CD group (PIK3CD, PIK3CA, PIK3CB, PIK3R1, PIK3R3, 104526170 [PIK3R1_2_3]) -| FOXO1/FOXO3 (indirect effect)
* FOXO1/FOXO3 --- 104523354 [SMAD3]
* SIRT1 -| FOXO3
* FOXO3 => 104523170 [CDKN1A]
* 104523170 [CDKN1A] -| CCNA2/CCNA1; CCNE1/CCNE2; CCND1/CCND2/104527277 [CCND3]
* CCND1/CCND2/104527277 [CCND3] -| RB1/RBL1/RBL2 (phosphorylation)
* CCNE1/CCNE2 -| RB1/RBL1/RBL2 (phosphorylation)
* CCNA2/CCNA1 -> MYBL2 (phosphorylation)
* the complex of 104523354 [SMAD3] + FOXO1/FOXO3 => 104523170 [CDKN1A]
* 104523170 [CDKN1A] -| CCNE1/CCNE2
* CCNE1/CCNE2 -| RB1/RBL1/RBL2 (phosphorylation)
* RRAS2 group (RRAS2, MRAS, 104523735 [KRAS], 104531552 [NRAS]) -> PIK3CD group; RASSF5; RAF1
* RRAS2 group -> Hydroxyl radical/Hydrogen peroxide
* PIK3CD group -> Phosphatidylinositol-3,4,5-trisphosphate
* Phosphatidylinositol-3,4,5-trisphosphate -> AKT1/104519416 [AKT]/104531302 [AKT]
* AKT1/104519416 [AKT]/104531302 [AKT] -| FOXO3; TSC1/TSC2 (phosphorylation)
* RASSF5 -> HIPK1 group (HIPK1, HIPK2, HIPK4, HIPK3); PPP1CB/PPP1CC
* PPP1CB/PPP1CC -> RB1/RBL1/RBL2 (dephosphorylation)
* RAF1 -> MAP2K2/104522175 [MAP2K1] (phosphorylation)
* MAP2K2/104522175 [MAP2K1] -> MAPK1 (phosphorylation)
* MAPK1 -> ETS1; 104519375 [P38] group (104519375 [P38], 104520595 [P38], 104523137 [P38], 104528537 [P38]) (phosphorylation)
* Hydroxyl radical/Hydrogen peroxide -> MAP2K3/104532186 [MAP2K6]
* MAP2K3/104532186 [MAP2K6] -> 104519375 [P38] group (phosphorylation)
* the complex of RASSF5 + FBXW11/BTRC -| MDM2
* the complex of MRE11 + RAD50 + NBN --- RAD50
* the complex of 104519283 [RAD9B] + RAD1 + HUS1 --- RAD1
* the complex of 104519283 [RAD9B] + RAD1 + HUS1 -> ATR (phosphorylation)
* ATR -| SQSTM1
* SQSTM1 -| GATA4
* GATA4 => TRAF3IP2
* TRAF3IP2 -> NFKB1 (indirect effect)
* CDC25A -> the complex of CDK1 + CCNB1/CCNB2/104525849 [CCNB3]; CCNE1/CCNE2; CCND1/CCND2/104527277 [CCND3]
* CCNE1/CCNE2 -| RB1/RBL1/RBL2 (phosphorylation)
* CCND1/CCND2/104527277 [CCND3] -| RB1/RBL1/RBL2 (phosphorylation)
* GADD45G -| the complex of CDK1 + CCNB1/CCNB2/104525849 [CCNB3]
* CDK1 --- CCNB1/CCNB2/104525849 [CCNB3]
* Sirolimus -| MTOR
* MTOR -| 104529623 [EIF4EBP1] (phosphorylation)
* Calcium cation -> CALML4 group (CALML4, CALM2, 104519836 [CALM], 104529106 [CALM]); 104522392 [CAPN1]/104526948 [CAPN2]
* CALML4 group -> PPP3CA group (PPP3CA, PPP3CB, PPP3R1, 104532428 [PPP3C])
* PPP3CA group -> NFATC2/NFATC3 (dephosphorylation)
* 104519709 [SLC25A4S] --- the complex of 104519709 [SLC25A4S] + VDAC1/VDAC2/VDAC3 + PPID

Genes
* PIK3CD (104523728): phosphatidylinositol 4,5-bisphosphate 3-kinase catalytic subunit delta isoform [K00922; EC 2.7.1.153]
* PIK3CA (104529416): LOW QUALITY PROTEIN: phosphatidylinositol 4,5-bisphosphate 3-kinase catalytic subunit alpha isoform [K00922; EC 2.7.1.153]
* PIK3CB (104530649): phosphatidylinositol 4,5-bisphosphate 3-kinase catalytic subunit beta isoform [K00922; EC 2.7.1.153]
* 104522392: calpain-1 catalytic subunit-like [K01367; EC 3.4.22.52]
* CDK1 (104530062): cyclin-dependent kinase 1 isoform X1 [K02087; EC 2.7.11.22, 2.7.11.23]
* CALML4 (104518104): calmodulin-like protein 4 [K02183]
* 104519836: calmodulin isoform X1 [K02183]
* 104529106: calmodulin, striated muscle [K02183]
* CALM2 (104531079): calmodulin-2 [K02183]
* NFKB1 (104524289): nuclear factor NF-kappa-B p105 subunit [K02580]
* PIK3R1 (104523932): phosphatidylinositol 3-kinase regulatory subunit alpha isoform X1 [K02649]
* 104526170: phosphatidylinositol 3-kinase regulatory subunit beta [K02649]
* PIK3R3 (104528001): phosphatidylinositol 3-kinase regulatory subunit gamma isoform X1 [K02649]
* ETS1 (104522515): C-ets-1 [K02678]
* RAD1 (104518600): cell cycle checkpoint protein [K02830; EC 3.1.11.2]
* FBXW11 (104521601): F-box\/WD repeat-containing protein 11 [K03362]
* BTRC (104531008): F-box\/WD repeat-containing protein 1A [K03362]
* 104526948: LOW QUALITY PROTEIN: calpain-2 catalytic subunit-like [K03853; EC 3.4.22.53]
* PPP3CA (104520832): serine/threonine-protein phosphatase 2B catalytic subunit alpha isoform [K04348; EC 3.1.3.16]
* 104532428: serine/threonine-protein phosphatase 2B catalytic subunit gamma isoform [K04348; EC 3.1.3.16]
* PPP3CB (104532933): serine/threonine-protein phosphatase 2B catalytic subunit beta isoform isoform X3 [K04348; EC 3.1.3.16]
* RAF1 (104527077): RAF proto-oncogene serine/threonine-protein kinase isoform X1 [K04366; EC 2.7.11.1]
* 104522175: dual specificity mitogen-activated protein kinase kinase 1 [K04368; EC 2.7.12.2]
* MAP2K2 (104518296): mitogen-activated protein kinase kinase 2 [K04369; EC 2.7.12.2]
* MAPK1 (104519041): mitogen-activated protein kinase 1 [K04371; EC 2.7.11.24]
* TGFBR2 (104524541): TGF-beta receptor type-2 [K04388; EC 2.7.11.30]
* 104529630: TGF-beta receptor type-2 [K04388; EC 2.7.11.30]
* GADD45G (104520825): growth arrest and DNA damage-inducible protein GADD45 gamma [K04402]
* MAP2K3 (104522657): mitogen-activated protein kinase kinase 3 [K04432; EC 2.7.12.2]
* 104532186: mitogen-activated protein kinase kinase 6 [K04433; EC 2.7.12.2]
* 104519375: mitogen-activated protein kinase 11 [K04441; EC 2.7.11.24]
* 104520595: mitogen-activated protein kinase 12 [K04441; EC 2.7.11.24]
* 104523137: mitogen-activated protein kinase 13 [K04441; EC 2.7.11.24]
* 104528537: mitogen-activated protein kinase 14 [K04441; EC 2.7.11.24]
* 104530635: MAP kinase-activated protein kinase 2 [K04443; EC 2.7.11.1]
* 104519416: RAC-beta serine/threonine-protein kinase [K04456; EC 2.7.11.1]
* AKT1 (104527791): RAC-alpha serine/threonine-protein kinase [K04456; EC 2.7.11.1]
* 104531302: RAC-gamma serine/threonine-protein kinase [K04456; EC 2.7.11.1]
* CCND1 (104527158): G1/S-specific cyclin-D1 [K04503]
* TGFBR1 (104532631): TGF-beta receptor type-1 [K04674; EC 2.7.11.30]
* RBL1 (104532524): retinoblastoma-like protein 1 [K04681]
* 104520793: transcription factor E2F4/5 [K04682]
* E2F4 (104524856): transcription factor E2F4/5 [K04682]
* CACNA1D (104521460): voltage-dependent calcium channel L type alpha-1D [K04851]
* 104523042: LOW QUALITY PROTEIN: inositol 1,4,5-trisphosphate receptor type 1-like [K04958]
* ITPR3 (104532633): inositol 1,4,5-trisphosphate receptor type 3 [K04960]
* VDAC1 (104518855): voltage-dependent anion channel protein 1 [K05862]
* 104519709: ADP/ATP translocase 1 [K05863]
* PPID (104518723): peptidyl-prolyl isomerase D [K05864; EC 5.2.1.8]
* CCNB1 (104531211): G2\/mitotic-specific cyclin-B1 [K05868]
* PPP3R1 (104519561): calcineurin subunit B type 1 [K06268]
* PPP1CB (104526024): serine/threonine-protein phosphatase PP1-beta catalytic subunit [K06269; EC 3.1.3.16]
* PPP1CC (104529757): serine/threonine-protein phosphatase PP1-gamma catalytic subunit [K06269; EC 3.1.3.16]
* RB1 (104532091): retinoblastoma-associated protein [K06618]
* 104523170: cyclin-dependent kinase inhibitor 1A [K06625]
* CCNE1 (104518766): G1\/S-specific cyclin-E1 [K06626]
* CCNE2 (104530249): G1\/S-specific cyclin-E2 [K06626]
* CCNA2 (104519274): cyclin-A2 [K06627]
* CCNA1 (104532077): cyclin-A1 [K06627]
* ATR (104529656): serine/threonine-protein kinase ATR [K06640; EC 2.7.11.1]
* CHEK2 (104520756): serine/threonine-protein kinase CHEK2 [K06641; EC 2.7.11.1]
* MDM2 (104531859): E3 ubiquitin-protein ligase Mdm2 [K06643; EC 2.3.2.27]
* CDC25A (104517797): M-phase inducer phosphatase 1 [K06645; EC 3.1.3.48]
* FOXO1 (104526333): forkhead box protein O1 [K07201]
* MTOR (104522310): serine/threonine-protein kinase mTOR [K07203; EC 2.7.11.1]
* 104529623: eukaryotic translation initiation factor 4E binding protein 1 [K07205]
* TSC1 (104518272): tuberous sclerosis 1 [K07206]
* TSC2 (104528615): tuberous sclerosis 2 [K07207]
* 104523735: GTPase KRas [K07827]
* 104531552: GTPase NRas [K07828]
* RRAS2 (104532212): ras-related protein R-Ras2 [K07830]
* MRAS (104527717): ras-related protein M-Ras [K07831]
* RASSF5 (104522063): Ras association domain-containing protein 5 [K08015]
* HIPK1 (104522770): homeodomain interacting protein kinase [K08826; EC 2.7.11.1]
* HIPK2 (104523741): homeodomain interacting protein kinase [K08826; EC 2.7.11.1]
* HIPK4 (104528391): homeodomain interacting protein kinase [K08826; EC 2.7.11.1]
* HIPK3 (104531253): homeodomain interacting protein kinase [K08826; EC 2.7.11.1]
* GATA4 (104524976): GATA-binding protein 4 [K09183]
* FOXM1 (104531457): forkhead box protein M [K09406]
* FOXO3 (104527537): forkhead box protein O3 [K09408]
* 104526410: interleukin-8 [K10030]
* 104526412: interleukin-8 [K10030]
* IGFBP3 (104519057): insulin-like growth factor-binding protein 3 [K10138]
* CCND2 (104524507): G1/S-specific cyclin-D2 [K10151]
* 104527277: G1/S-specific cyclin-D3 [K10152]
* RBBP4 (104528357): histone-binding protein RBBP4 [K10752]
* MRE11 (104518390): double-strand break repair protein MRE11 [K10865]
* RAD50 (104522044): DNA repair protein RAD50 [K10866; EC 3.6.-.-]
* NBN (104529124): nibrin [K10867]
* HUS1 (104524481): HUS1 checkpoint protein [K10903]
* 104519283: cell cycle checkpoint control protein RAD9B [K10995]
* SIRT1 (104524190): NAD-dependent protein deacetylase sirtuin-1 [K11411; EC 2.3.1.286]
* TGFB2 (104529703): transforming growth factor beta-2 [K13376]
* TGFB3 (104523981): transforming growth factor beta-3 [K13377]
* SQSTM1 (104526623): sequestosome-1 [K14381]
* VDAC2 (104519173): voltage-dependent anion channel protein 2 [K15040]
* VDAC3 (104519508): voltage-dependent anion channel protein 3 [K15041]
* RBL2 (104527143): retinoblastoma-like protein 2 [K16332]
* NFATC2 (104529339): nuclear factor of activated T-cells, cytoplasmic 2 [K17332]
* NFATC3 (104530997): nuclear factor of activated T-cells, cytoplasmic 3 [K17333]
* MCU (104531698): calcium uniporter protein, mitochondrial [K20858]
* TRAF3IP2 (104532226): adaptor protein CIKS [K21124]
* MYBL2 (104522118): myb-related protein B [K21769]
* CCNB2 (104519563): G2\/mitotic-specific cyclin-B2 [K21770]
* 104525849: G2\/mitotic-specific cyclin-B3 [K21771]
* LIN9 (104518564): protein lin-9 [K21773]
* LIN54 (104518158): protein lin-54 [K21776]
* 104523354: mothers against decapentaplegic homolog 3 [K23605]
